Pathway: Thiamine metabolism - Mycolicibacterium pallens
KEGG pathway mpae00730
Organism: Mycolicibacterium pallens (Prokaryotes > Bacteria > Actinomycetota > Mycolicibacterium)
The steps and any description are KEGG's general ones. This genome's genes are matched to them by orthology.
Class: Metabolism > Metabolism of cofactors and vitamins

Thiamine biosynthesis, prokaryotes, AIR (+ DXP/glycine) => TMP/TPP (module M00895, partly present):
1) Sulfur-carrier protein => Adenylyl-[sulfur-carrier protein]. Reaction R07459. No gene is listed for this step.
2) Adenylyl-[sulfur-carrier protein] => Thiocarboxy-[sulfur-carrier protein]. Reaction R07461. No gene is listed for this step.
3) New starting compound: Glycine => Iminoglycine. Glycine + Oxygen <=> Iminoglycine + Hydrogen peroxide (R07463, EC 1.4.3.19). Catalysed by glycine oxidase: thiO (K0O64_03005).
4) 1-Deoxy-D-xylulose 5-phosphate + Iminoglycine + Thiocarboxy-[sulfur-carrier protein] => 2-[(2R,5Z)-2-Carboxy-4-methylthiazol-5(2H)-ylidene]ethyl phosphate. 1-Deoxy-D-xylulose 5-phosphate + Iminoglycine + Thiocarboxy-[sulfur-carrier protein] <=> 2-[(2R,5Z)-2-Carboxy-4-methylthiazol-5(2H)-ylidene]ethyl phosphate + Sulfur-carrier protein + 2 H2O (R10247, EC 2.8.1.10). Catalysed by thiazole synthase: K0O64_03015.
5) 2-[(2R,5Z)-2-Carboxy-4-methylthiazol-5(2H)-ylidene]ethyl phosphate => 2-(2-Carboxy-4-methylthiazol-5-yl)ethyl phosphate. Reaction R09977. No gene is listed for this step.
6) New starting compound: Aminoimidazole ribotide => 4-Amino-2-methyl-5-(phosphooxymethyl)pyrimidine. Aminoimidazole ribotide + S-Adenosyl-L-methionine <=> 4-Amino-2-methyl-5-(phosphooxymethyl)pyrimidine + 5'-Deoxyadenosine + L-Methionine + Formate + CO (R03472, EC 4.1.99.17). Catalysed by phosphomethylpyrimidine synthase: thiC (K0O64_03095).
7) 4-Amino-2-methyl-5-(phosphooxymethyl)pyrimidine => 4-Amino-5-hydroxymethyl-2-methylpyrimidine diphosphate. ATP + 4-Amino-2-methyl-5-(phosphooxymethyl)pyrimidine <=> ADP + 4-Amino-5-hydroxymethyl-2-methylpyrimidine diphosphate (R04509, EC 2.7.4.7). Catalysed by hydroxymethylpyrimidine/phosphomethylpyrimidine kinase: thiD (K0O64_03090).
8) 4-Amino-5-hydroxymethyl-2-methylpyrimidine diphosphate + 2-(2-Carboxy-4-methylthiazol-5-yl)ethyl phosphate => Thiamin monophosphate. 4-Amino-5-hydroxymethyl-2-methylpyrimidine diphosphate + 2-(2-Carboxy-4-methylthiazol-5-yl)ethyl phosphate <=> Thiamin monophosphate + Diphosphate + CO2 (R10712, EC 2.5.1.3). Catalysed by thiamine-phosphate pyrophosphorylase: thiE (K0O64_03000).
9) Thiamin monophosphate => Thiamin diphosphate. ATP + Thiamin monophosphate <=> ADP + Thiamin diphosphate (R00617, EC 2.7.4.16). Catalysed by thiamine-monophosphate kinase: K0O64_10150.

Thiamine salvage pathway, HMP/HET => TMP (module M00899, partly present):
1) 5-(2-Hydroxyethyl)-4-methylthiazole => 4-Methyl-5-(2-phosphooxyethyl)thiazole. Reaction R04448. No gene is listed for this step.
2) New starting compound: 4-Amino-5-hydroxymethyl-2-methylpyrimidine => 4-Amino-2-methyl-5-(phosphooxymethyl)pyrimidine. ATP + 4-Amino-5-hydroxymethyl-2-methylpyrimidine <=> ADP + 4-Amino-2-methyl-5-(phosphooxymethyl)pyrimidine (R03471, EC 2.7.1.49). Catalysed by hydroxymethylpyrimidine/phosphomethylpyrimidine kinase: thiD.
3) 4-Amino-2-methyl-5-(phosphooxymethyl)pyrimidine => 4-Amino-5-hydroxymethyl-2-methylpyrimidine diphosphate. Reaction R04509 (thiD), as in step 7 of module M00895.
4) 4-Amino-5-hydroxymethyl-2-methylpyrimidine diphosphate + 4-Methyl-5-(2-phosphooxyethyl)thiazole => Thiamin monophosphate. 4-Amino-5-hydroxymethyl-2-methylpyrimidine diphosphate + 4-Methyl-5-(2-phosphooxyethyl)thiazole <=> Diphosphate + Thiamin monophosphate (R03223, EC 2.5.1.3). Catalysed by thiamine-phosphate pyrophosphorylase: thiE.

Further reactions:
Thiamin monophosphate => Thiamine. Thiamin monophosphate + H2O <=> Thiamine + Orthophosphate (R02135, EC 3.1.3.100). Catalysed by ribosome biogenesis GTPase / thiamine phosphate phosphatase: rsgA (K0O64_07625).
Thiamin diphosphate => Thiamin monophosphate. Thiamin diphosphate + H2O <=> Thiamin monophosphate + Orthophosphate (R00615, EC 3.6.1.-). Catalysed by ribosome biogenesis GTPase / thiamine phosphate phosphatase: rsgA.
Thiamin diphosphate => Thiamin triphosphate. Thiamin diphosphate + ADP <=> Thiamin triphosphate + AMP (R11319, EC 2.7.4.3). Catalysed by adenylate kinase: K0O64_05325.
D-Glyceraldehyde 3-phosphate + Pyruvate => 1-Deoxy-D-xylulose 5-phosphate. Pyruvate + D-Glyceraldehyde 3-phosphate <=> 1-Deoxy-D-xylulose 5-phosphate + CO2 (R05636, EC 2.2.1.7). Catalysed by 1-deoxy-D-xylulose-5-phosphate synthase: dxs (K0O64_11665).
[Enzyme]-cysteine + L-Cysteine => [Enzyme]-S-sulfanylcysteine. [Enzyme]-cysteine + L-Cysteine <=> [Enzyme]-S-sulfanylcysteine + L-Alanine (R07460, EC 2.8.1.7). Catalysed by cysteine desulfurase: K0O64_09590.
